Fatty acid biosynthesis in Idiomarina loihiensis L2TR

Class: Lipid metabolism. Proteins placed by automatic annotation (unreviewed entries).

Member: beta-ketoacyl-[acyl-carrier-protein] synthase III (EC 2.3.1.180). Genes: fabH (IL1864, Q5QWT4), fabH (IL1342, Q5QZ39)
  malonyl-[ACP] + acetyl-CoA + H(+) = 3-oxobutanoyl-[ACP] + CO2 + CoA [RHEA:12080]
Member: 3-oxoacyl-[acyl-carrier-protein] reductase (EC 1.1.1.100). Genes: fabG (IL1340, Q5QZ28)
  a (3R)-hydroxyacyl-[ACP] + NADP(+) = a 3-oxoacyl-[ACP] + NADPH + H(+) [RHEA:17397]
Member: beta-ketoacyl-[acyl-carrier-protein] synthase I (EC 2.3.1.41). Genes: fabB (IL1021, Q5QUE1)
  a fatty acyl-[ACP] + malonyl-[ACP] + H(+) = a 3-oxoacyl-[ACP] + holo-[ACP] + CO2 [RHEA:22836]
  (3Z)-decenoyl-[ACP] + malonyl-[ACP] + H(+) = 3-oxo-(5Z)-dodecenoyl-[ACP] + holo-[ACP] + CO2 [RHEA:54940]
Other members. Genes: accB (IL2285, Q5QVU1), acpP (IL0128, Q5QXD4), IL0143 (Q5QXF3), IL0140 (Q5QXF6), acpP (IL1339, Q5QZ29)
